One subsystem of EMBL GEMs Asaia bogorensis NBRC 16594, a genome-scale metabolic model of Asaia bogorensis NBRC 16594: 15 reactions and 12 genes.
The model file names no subsystems; reactions are grouped by the subsystem or pathway that their identifiers have in BiGG, VMH, KEGG or MetaCyc, so a group may be only a fragment of its pathway.

- H+ + 2 Pyruvate -> (S)-2-Acetolactate + CO2 in the cytosol. Acetolactate synthase (EC 2.2.1.6), encoded by ilvN and ilvB.
- (R)-2,3-Dihydroxy-3-methylbutanoate + Nicotinamide adenine dinucleotide phosphate <-> (S)-2-Acetolactate + H+ + Nicotinamide adenine dinucleotide phosphate - reduced in the cytosol. Ketol-acid reductoisomerase (2,3-dihydroxy-3-methylbutanoate) (EC 1.1.1.86), encoded by ilvC.
- (R)-2,3-Dihydroxy-3-methylbutanoate -> 3-Methyl-2-oxobutanoate + H2O in the cytosol. Dihydroxy-acid dehydratase (2,3-dihydroxy-3-methylbutanoate) (EC 4.2.1.9), encoded by ilvD.
- 3-Methyl-2-oxobutanoate + Acetyl-CoA + H2O -> 3-Carboxy-3-hydroxy-4-methylpentanoate + Coenzyme A + H+ in the cytosol. 2-isopropylmalate synthase (EC 2.3.3.13), encoded by Asbog_RS04125.
- 2-Isopropylmaleate + H2O <-> 3-Carboxy-3-hydroxy-4-methylpentanoate in the cytosol. 2-isopropylmalate hydratase (EC 4.2.1.33), encoded by leuC or (leuD and leuC).
- 2-Oxoglutarate + L-Valine <-> 3-Methyl-2-oxobutanoate + L-Glutamate in the cytosol. Valine transaminase (EC 2.6.1.6), encoded by Asbog_RS02880 or Asbog_RS01455.
- 2-Oxoglutarate + L-Isoleucine <-> (S)-3-Methyl-2-oxopentanoate + L-Glutamate in the cytosol. Isoleucine transaminase (EC 2.6.1.42), encoded by Asbog_RS02880 or Asbog_RS01455.
- 2-Oxoglutarate + L-Leucine <-> 4-Methyl-2-oxopentanoate + L-Glutamate in the cytosol. Leucine transaminase (EC 2.6.1.67), encoded by Asbog_RS02880 or Asbog_RS01455.
- 3-Carboxy-2-hydroxy-4-methylpentanoate + Nicotinamide adenine dinucleotide -> 3-Carboxy-4-methyl-2-oxopentanoate + H+ + Nicotinamide adenine dinucleotide - reduced in the cytosol. 3-isopropylmalate dehydrogenase (EC 1.1.1.85), encoded by leuB.
- 3-Carboxy-4-methyl-2-oxopentanoate + H+ -> 4-Methyl-2-oxopentanoate + CO2 in the cytosol. 2-Oxo-4-methyl-3-carboxypentanoate decarboxylation (EC 1.1.1.85), spontaneous (no gene).
- 3-Carboxy-2-hydroxy-4-methylpentanoate <-> 2-Isopropylmaleate + H2O in the cytosol. 3-isopropylmalate dehydratase (EC 4.2.1.33), encoded by leuC or (leuD and leuC).
- L-Threonine -> 2-Oxobutanoate + Ammonium in the cytosol. L-threonine deaminase (EC 4.3.1.19), encoded by Asbog_RS09985 or Asbog_RS12030.
- 2-Oxobutanoate + H+ + Pyruvate -> (S)-2-Aceto-2-hydroxybutanoate + CO2 in the cytosol. 2-aceto-2-hydroxybutanoate synthase (EC 2.2.1.6), encoded by ilvN and ilvB.
- (S)-2-Aceto-2-hydroxybutanoate + H+ + Nicotinamide adenine dinucleotide phosphate - reduced <-> (R)-2,3-Dihydroxy-3-methylpentanoate + Nicotinamide adenine dinucleotide phosphate in the cytosol. Ketol-acid reductoisomerase (2-Acetolactate) (EC 1.1.1.86), encoded by ilvC.
- (R)-2,3-Dihydroxy-3-methylpentanoate -> (S)-3-Methyl-2-oxopentanoate + H2O in the cytosol. Dihydroxy-acid dehydratase (2,3-dihydroxy-3-methylpentanoate) (EC 4.2.1.9), encoded by ilvD.

Subsystem: Valine, leucine, and isoleucine metabolism